MapMan bin: Protein biosynthesis > aminoacyl-tRNA synthetase activities > isoleucine-tRNA ligase
Species: Cyanidioschyzon merolae
Database: MapMan bin assignment (Mercator4 X4, Ensembl Plants 39)
Identifier: 17.2.11
Parent bin: Protein biosynthesis > aminoacyl-tRNA synthetase activities

Genes assigned to this bin (2):
- CYME_CME047C (isoleucine--tRNA ligase)
- CYME_CMT280C (isoleucine--tRNA ligase, cytoplasmic)
